Isopentenyl diphosphate biosynthesis via mevalonate pathway in Weissella muntiaci

Class: Isoprenoid biosynthesis. Proteins placed by automatic annotation (unreviewed entries).

Other members. Genes: ESZ50_01120 (A0A6C2CA57), mvk (ESZ50_01130, A0A6C2CC18)
